Organism: Oryza sativa ssp. indica
Source: MapMan bin assignment (PLAZA 5.0)

Genes assigned to this bin (1):
- OsR498G0204598600.01

MapMan bin: Cell cycle organisation > DNA replication > preinitiation > DNA topoisomerase (TOP2)
Identifier: 13.2.1.6
Parent bin: Cell cycle organisation > DNA replication > preinitiation
